Glutamate biosynthesis V

Organism: Cucumis melo
Source: Plant Reactome R-CML-1119420; GO: L-glutamate biosynthetic process (GO:0097054)

Inferred computationally, by protein orthology, from the curated rice pathway; names of forms and residue numbers follow that pathway's proteins.

Part of: Amino acid biosynthesis

Steps:

Step 1. L-glutamine+2-oxaloglutarate+ 2 reduced ferredoxins->2 L-glutamate+2 oxidized ferredoxins
2 a reduced ferredoxin + L-Gln + 2OG -> 2 L-Glu + 2 an oxidized ferredoxin
Location: plastid stroma
Enzyme or catalyst: MELO3C009759.2, glutamate synthase (ferredoxin) activity (EC 1.4.7.1)
Where:
  L-Gln = L-glutamine zwitterion
  2OG = 2-oxoglutarate(2-)
  L-Glu = L-glutamate(1-)
Follows, from another pathway: Formation of L-Gln from L-Glu in cytosol (in Glutamine biosynthesis I)

Members (1): MELO3C009759.2